EMBL GEMs Methyloceanibacter superfactus R 67175: Lipopolysaccharide Biosynthesis / Recycling
Organism: Methyloceanibacter superfactus R 67175
18 reactions and 9 genes.
The model file names no subsystems; reactions are grouped by the subsystem or pathway that their identifiers have in BiGG, VMH, KEGG or MetaCyc, so a group may be only a fragment of its pathway.

1. 3-deoxy -D-manno-octulosonic -acid 8-phosphate synthase (KDOPS), EC 2.5.1.55
   D-Arabinose 5-phosphate + H2O + Phosphoenolpyruvate -> 3-Deoxy-D-manno-octulosonate 8-phosphate + Phosphate  (cytosol)
   Genes: WP_069442632.1

2. 3-deoxy-manno-octulosonate-8-phosphatase (KDOPP), EC 3.1.3.45
   H2O + 3-Deoxy-D-manno-octulosonate 8-phosphate -> 3-Deoxy-D-manno-2-octulosonate + Phosphate  (cytosol)

3. UDP-N-acetylglucosamine acyltransferase (UAGAAT), EC 2.3.1.129
   (R)-3-Hydroxytetradecanoyl-[acyl-carrier protein] + UDP-N-acetyl-D-glucosamine <-> Acyl carrier protein + UDP-3-O-(3-hydroxytetradecanoyl)-N-acetylglucosamine  (cytosol)
   Genes: WP_069442651.1 or (WP_069442315.1 and WP_069442651.1)

4. UDP-3-O-acetylglucosamine deacetylase (UHGADA), EC 3.5.1.108
   H2O + UDP-3-O-(3-hydroxytetradecanoyl)-N-acetylglucosamine -> Acetate + UDP-3-O-(3-hydroxytetradecanoyl)-D-glucosamine  (cytosol)
   Genes: WP_069441818.1

5. UDP-3-O-(3-hydroxymyristoyl)glucosamine acyltransferase (U23GAAT), EC 2.3.1.191
   (R)-3-Hydroxytetradecanoyl-[acyl-carrier protein] + UDP-3-O-(3-hydroxytetradecanoyl)-D-glucosamine -> Acyl carrier protein + H+ + UDP-2,3-bis(3-hydroxytetradecanoyl)glucosamine  (cytosol)

6. Lipid A disaccaride synthase (LPADSS), EC 2.4.1.182
   2,3-Bis(3-hydroxytetradecanoyl)-beta-D-glucosaminyl 1-phosphate + UDP-2,3-bis(3-hydroxytetradecanoyl)glucosamine -> H+ + Lipid A Disaccharide + UDP  (cytosol)

7. Tetraacyldisaccharide 4'kinase (TDSK), EC 2.7.1.130
   ATP + Lipid A Disaccharide -> ADP + H+ + 2,3,2'3'-Tetrakis(beta-hydroxymyristoyl)-D-glucosaminyl-1,6-beta-D-glucosamine 1,4'-bisphosphate  (cytosol)
   Genes: WP_069441630.1

8. 3-deoxy-D-manno-octulosonic acid transferase (MOAT), EC 2.4.99.12
   CMP-3-deoxy-D-manno-octulosonate + 2,3,2'3'-Tetrakis(beta-hydroxymyristoyl)-D-glucosaminyl-1,6-beta-D-glucosamine 1,4'-bisphosphate -> CMP + H+ + KDO-lipid IV(A)  (cytosol)
   Genes: WP_069441676.1

9. 3-deoxy-D-manno-octulosonic acid transferase (MOAT2), EC 2.4.99.13
   CMP-3-deoxy-D-manno-octulosonate + KDO-lipid IV(A) -> CMP + H+ + KDO(2)-lipid IV(A)  (cytosol)
   Genes: WP_069441676.1

10. Endotoxin Synthesis (lauroyl transferase) (EDTXS1), EC 2.3.1.241
   Dodecanoyl-ACP (n-C12:0ACP) + KDO(2)-lipid IV(A) -> Acyl carrier protein + KDO(2)-lipid IV(A) with laurate  (cytosol)

11. Endotoxin Synthesis (myristoyl transferase) (EDTXS2), EC 2.3.1.243
   KDO(2)-lipid IV(A) with laurate + Myristoyl-ACP (n-C14:0ACP) -> Acyl carrier protein + KDO(2)-lipid (A)  (cytosol)
   Genes: WP_069442868.1

12. Lipid A transport via ABC system (periplasm) (LIPAabcpp)
   ATP [cytosol] + H2O [cytosol] + KDO(2)-lipid (A) [cytosol] -> ADP [cytosol] + H+ [cytosol] + Phosphate [cytosol] + KDO(2)-lipid (A) [periplasm]
   Genes: WP_069441632.1

13. Lipid A transport via vector (periplasm to extracellular) (LIPAtex)
   KDO(2)-lipid (A) [periplasm] -> KDO(2)-lipid (A) [extracellular space]

14. Endotoxin Synthesis (palmitoleoyl ACP) (EDTXS3)
   Cis-hexadec-9-enoyl-[acyl-carrier protein] (n-C16:1) + KDO(2)-lipid IV(A) -> Acyl carrier protein + KDO(2)-lipid IV(A) with palmitoleoyl  (cytosol)

15. Endotoxin Synthesis (myristoyl transferase) (EDTXS4)
   KDO(2)-lipid IV(A) with palmitoleoyl + Myristoyl-ACP (n-C14:0ACP) -> Acyl carrier protein + Cold adapted KDO(2)-lipid (A)  (cytosol)
   Genes: WP_069442868.1

16. Lipid (cold) A transport via ABC system (periplasm) (LIPACabcpp)
   ATP [cytosol] + H2O [cytosol] + Cold adapted KDO(2)-lipid (A) [cytosol] -> ADP [cytosol] + H+ [cytosol] + Phosphate [cytosol] + Cold adapted KDO(2)-lipid (A) [periplasm]
   Genes: WP_069441632.1

17. Cold lipid A transport via vector (periplasm to extracellular) (CLIPAtex)
   Cold adapted KDO(2)-lipid (A) [periplasm] -> Cold adapted KDO(2)-lipid (A) [extracellular space]

18. UDP-sugar hydrolase (USHD), EC 3.6.1.54
   H2O + UDP-2,3-bis(3-hydroxytetradecanoyl)glucosamine -> 2 H+ + 2,3-Bis(3-hydroxytetradecanoyl)-beta-D-glucosaminyl 1-phosphate + UMP  (cytosol)
   Genes: WP_069440769.1